Glycolysis in Furnarius figulus

Class: Carbohydrate degradation. Proteins placed by automatic annotation (unreviewed entries).

Sub-pathway: D-glyceraldehyde 3-phosphate and glycerone phosphate from D-glucose
Step 1 of 4: hexokinase (EC 2.7.1.1); glucokinase (EC 2.7.1.2). Genes: Hk1_1 (FURFIG_R02083, A0A7K5ARI9)
  D-glucose + ATP = D-glucose 6-phosphate + ADP + H(+) [RHEA:17825]
  a D-hexose + ATP = a D-hexose 6-phosphate + ADP + H(+) [RHEA:22740]
Step 1 of 4: hexokinase (EC 2.7.1.1); glucokinase (EC 2.7.1.2). Genes: Hk3 (FURFIG_R10471, A0A7K5AIW4), Hk1_0 (FURFIG_R02077, A0A7K5ASA9), Hk2 (FURFIG_R02987, A0A7K5BIG2), Gck (FURFIG_R10378, A0A7K5BIS9)
  D-glucose + ATP = D-glucose 6-phosphate + ADP + H(+) [RHEA:17825]
  a D-hexose + ATP = a D-hexose 6-phosphate + ADP + H(+) [RHEA:22740]
  D-fructose + ATP = D-fructose 6-phosphate + ADP + H(+) [RHEA:16125]
Step 2 of 4: glucose-6-phosphate isomerase (EC 5.3.1.9). Genes: Gpi (FURFIG_R13909, A0A7K5ANT6)
  alpha-D-glucose 6-phosphate = beta-D-fructose 6-phosphate [RHEA:11816]
Step 3 of 4: 6-phosphofructokinase (EC 2.7.1.11). Genes: Pfkl_1 (FURFIG_R02011, A0A7K5ASP1), Pfkl_0 (FURFIG_R02007, A0A7K5AU23), Pfkp (FURFIG_R05788, A0A7K5BBB7), Pfkm_0 (FURFIG_R12618, A0A7K5BFH2), Pfkm_1 (FURFIG_R12619, A0A7K5BFI9)
  beta-D-fructose 6-phosphate + ATP = beta-D-fructose 1,6-bisphosphate + ADP + H(+) [RHEA:16109]
Step 4 of 4: fructose-bisphosphate aldolase (EC 4.1.2.13). Genes: Aldoc (FURFIG_R10923, A0A7K5B2W5), Aldob (FURFIG_R05608, A0A7K5B3K3)
  beta-D-fructose 1,6-bisphosphate = D-glyceraldehyde 3-phosphate + dihydroxyacetone phosphate [RHEA:14729]

Sub-pathway: D-glyceraldehyde 3-phosphate from glycerone phosphate
Step 1 of 1: triose-phosphate isomerase (EC 5.3.1.1); methylglyoxal synthase (EC 4.2.3.3). Genes: Tpi1 (FURFIG_R00355, A0A7K5ANQ8)
  D-glyceraldehyde 3-phosphate = dihydroxyacetone phosphate [RHEA:18585]
  dihydroxyacetone phosphate = methylglyoxal + phosphate [RHEA:17937]

Sub-pathway: pyruvate from D-glyceraldehyde 3-phosphate
Step 1 of 5: glyceraldehyde-3-phosphate dehydrogenase (phosphorylating) (EC 1.2.1.12); glyceraldehyde-3-phosphate dehydrogenase (NAD(P)(+)) (phosphorylating) (EC 1.2.1.59). Genes: Gapdh (FURFIG_R00375, A0A7K5ARQ7)
  D-glyceraldehyde 3-phosphate + phosphate + NAD(+) = (2R)-3-phospho-glyceroyl phosphate + NADH + H(+) [RHEA:10300]
  S-nitroso-L-cysteinyl-[GAPDH] + L-cysteinyl-[protein] = L-cysteinyl-[GAPDH] + S-nitroso-L-cysteinyl-[protein] [RHEA:66684]
Step 2 of 5: phosphoglycerate kinase (EC 2.7.2.3). Genes: Pgk (FURFIG_R13563, A0A7K5AV68)
  (2R)-3-phosphoglycerate + ATP = (2R)-3-phospho-glyceroyl phosphate + ADP [RHEA:14801]
Step 4 of 5: phosphopyruvate hydratase (EC 4.2.1.11). Genes: Eno1 (FURFIG_R03457, A0A7K5ANN2)
  (2R)-2-phosphoglycerate = phosphoenolpyruvate + H2O [RHEA:10164]
Step 5 of 5: pyruvate kinase (EC 2.7.1.40). Genes: Pkm (FURFIG_R09215, A0A7K5APS1)
  pyruvate + ATP = phosphoenolpyruvate + ADP + H(+) [RHEA:18157]

Not placed at a step:
Other members. Genes: Eno2 (FURFIG_R00356, A0A7K5ARN7)
